Lipoprotein biosynthesis (signal peptide cleavage) in Petrimonas mucosa

Class: Protein modification. Proteins placed by automatic annotation (unreviewed entries).

Other members. Genes: lspA (ING2E5A_3024, A0A1G4GB90)
